Organism: Arabidopsis thaliana
Source: MapMan bin assignment (PLAZA 5.0)

Genes assigned to this bin (1):
- PRK (phosphoribulokinase)

MapMan bin: Photosynthesis > calvin cycle > phosphoribulokinase
Identifier: 1.2.11
Parent bin: Photosynthesis > calvin cycle
